One subsystem of EMBL GEMs Lysobacter daejeonensis GH1 9, a genome-scale metabolic model of Lysobacter daejeonensis GH1 9: 3 reactions and 4 genes.
The model file names no subsystems; reactions are grouped by the subsystem or pathway that their identifiers have in BiGG, VMH, KEGG or MetaCyc, so a group may be only a fragment of its pathway.

- L-2-Amino-3-oxobutanoate + CoA -> Acetyl-CoA + Glycine in the cytosol. Glycine C acetyltransferase  irreversible (EC 2.3.1.37), encoded by WP_036137902.1.
- L-Allo-threonine -> Acetaldehyde + Glycine in the cytosol. L-allo-Threonine Aldolase (EC 4.1.2.5), encoded by WP_036137705.1 or WP_036138486.1 or WP_052108074.1.
- L-Threonine -> Acetaldehyde + Glycine in the cytosol. Threonine aldolase (EC 4.1.2.5), encoded by WP_036137705.1 or WP_036138486.1 or WP_052108074.1.

Subsystem: Glycine, serine, alanine, and threonine metabolism